Protoporphyrin-IX biosynthesis in Moesziomyces antarcticus

Class: Porphyrin-containing compound metabolism. Proteins placed by automatic annotation (unreviewed entries).

Sub-pathway: coproporphyrinogen-III from 5-aminolevulinate
Step 1 of 4: porphobilinogen synthase (EC 4.2.1.24). Genes: PAN0_008d3628 (A0A081CFG5)
  2 5-aminolevulinate = porphobilinogen + 2 H2O + H(+) [RHEA:24064]
Step 4 of 4: uroporphyrinogen decarboxylase (EC 4.1.1.37). Genes: PAN0_019c5859 (A0A081CLT5)
  uroporphyrinogen III + 4 H(+) = coproporphyrinogen III + 4 CO2 [RHEA:19865]

Sub-pathway: protoporphyrin-IX from protoporphyrinogen-IX
Step 1 of 1: protoporphyrinogen oxidase (EC 1.3.3.4). Genes: PAN0_090c6671 (A0A081CP24)
  protoporphyrinogen IX + 3 O2 = protoporphyrin IX + 3 H2O2 [RHEA:25576]

Not placed at a step:
Other members. Genes: PAN0_004c2280 (A0A081CBM5), PAN0_120d6768 (A0A081CPB1), PSANT_01165 (A0A5C3FGZ2), PSANT_02398 (A0A5C3FK20), PSANT_04104 (A0A5C3FPP3), PSANT_04901 (A0A5C3FRZ3), PSANT_05028 (A0A5C3FT66), PSANT_06591 (A0A5C3FXD8)
